One subsystem of Photobacterium_phosphoreum_S39_bc34_testmultiplegenomes (TheMEMOLab/SalmonMicrobialGenomeAtlas_SMGA), a genome-scale metabolic model of Photobacterium phosphoreum: 11 reactions and 12 genes.
The model file names no subsystems; reactions are grouped by the subsystem or pathway that their identifiers have in BiGG, VMH, KEGG or MetaCyc, so a group may be only a fragment of its pathway.

1. 2R 3S 3 methylmalate NAD plus oxidoreductase, EC 1.1.1.85
   CO2 + Nicotinamide adenine dinucleotide - reduced + 2-Oxobutanoate <=> Nicotinamide adenine dinucleotide + D-erythro-3-Methylmalate  (cytosol)
   Genes: Photobacterium_phosphoreum_S39_bc34__testmultiplegenomes.RAST.CDS.1527

2. L Valine pyruvate aminotransferase, EC 2.6.1.66
   Pyruvate + L-Valine <=> L-Alanine + 3-Methyl-2-oxobutanoate  (cytosol)
   Genes: Photobacterium_phosphoreum_S39_bc34__testmultiplegenomes.RAST.CDS.1857

3. acetyl CoA 3 methyl 2 oxobutanoate C acetyltransferase thioester hydrolysing carboxymethyl forming, EC 2.3.3.13, 4.1.3.12
   H2O + Acetyl-CoA + 3-Methyl-2-oxobutanoate => H+ + Coenzyme A + 3-Carboxy-3-hydroxy-4-methylpentanoate  (cytosol)
   Genes: Photobacterium_phosphoreum_S39_bc34__testmultiplegenomes.RAST.CDS.1526

4. 2 Isopropylmalate hydro lyase, EC 4.2.1.33
   3-Carboxy-3-hydroxy-4-methylpentanoate <=> H2O + 2-Isopropylmaleate  (cytosol)
   Genes: Photobacterium_phosphoreum_S39_bc34__testmultiplegenomes.RAST.CDS.1529 or (Photobacterium_phosphoreum_S39_bc34__testmultiplegenomes.RAST.CDS.1528 and Photobacterium_phosphoreum_S39_bc34__testmultiplegenomes.RAST.CDS.1529) or Photobacterium_phosphoreum_S39_bc34__testmultiplegenomes.RAST.CDS.1528

5. 3 Isopropylmalate hydro lyase, EC 4.2.1.33
   3-Carboxy-2-hydroxy-4-methylpentanoate <=> H2O + 2-Isopropylmaleate  (cytosol)
   Genes: Photobacterium_phosphoreum_S39_bc34__testmultiplegenomes.RAST.CDS.1529 or (Photobacterium_phosphoreum_S39_bc34__testmultiplegenomes.RAST.CDS.1529 and Photobacterium_phosphoreum_S39_bc34__testmultiplegenomes.RAST.CDS.1528) or Photobacterium_phosphoreum_S39_bc34__testmultiplegenomes.RAST.CDS.1528

6. 3 Isopropylmalate NAD plus oxidoreductase, EC 1.1.1.85
   Nicotinamide adenine dinucleotide + 3-Carboxy-2-hydroxy-4-methylpentanoate <=> H+ + Nicotinamide adenine dinucleotide - reduced + 3-Carboxy-4-methyl-2-oxopentanoate  (cytosol)
   Genes: Photobacterium_phosphoreum_S39_bc34__testmultiplegenomes.RAST.CDS.1527

7. R01652
   H+ + 3-Carboxy-4-methyl-2-oxopentanoate => CO2 + 4-Methyl-2-oxopentanoate  (cytosol)
   Genes: unknown gene

8. 2 3 Dihydroxy 3 methylbutanoate NADP plus oxidoreductase isomerizing, EC 1.1.1.86
   Nicotinamide adenine dinucleotide phosphate + (R)-2,3-Dihydroxy-3-methylbutanoate <=> H+ + Nicotinamide adenine dinucleotide phosphate - reduced + 2-Oxo-3-hydroxyisovalerate  (cytosol)
   Genes: Photobacterium_phosphoreum_S39_bc34__testmultiplegenomes.RAST.CDS.1873

9. 2 3 Dihydroxy 3 methylpentanoate NADP plus oxidoreductase isomerizing, EC 1.1.1.86
   Nicotinamide adenine dinucleotide phosphate + (R)-2,3-Dihydroxy-3-methylpentanoate <=> H+ + Nicotinamide adenine dinucleotide phosphate - reduced + (R)-3-Hydroxy-3-methyl-2-oxopentanoate  (cytosol)
   Genes: Photobacterium_phosphoreum_S39_bc34__testmultiplegenomes.RAST.CDS.1873

10. 2 3 Dihydroxy 3 methylpentanoate hydro lyase, EC 4.2.1.9
   (R)-2,3-Dihydroxy-3-methylpentanoate => H2O + (S)-3-Methyl-2-oxopentanoate  (cytosol)
   Genes: Photobacterium_phosphoreum_S39_bc34__testmultiplegenomes.RAST.CDS.1818

11. pyruvate 2 oxobutanoate acetaldehydetransferase decarboxylating, EC 2.2.1.6
   H+ + Pyruvate + 2-Oxobutanoate => CO2 + (S)-2-Aceto-2-hydroxybutanoate  (cytosol)
   Genes: Photobacterium_phosphoreum_S39_bc34__testmultiplegenomes.RAST.CDS.2 or (Photobacterium_phosphoreum_S39_bc34__testmultiplegenomes.RAST.CDS.1523 or Photobacterium_phosphoreum_S39_bc34__testmultiplegenomes.RAST.CDS.1815) or (Photobacterium_phosphoreum_S39_bc34__testmultiplegenomes.RAST.CDS.1522 or Photobacterium_phosphoreum_S39_bc34__testmultiplegenomes.RAST.CDS.1816)

Subsystem: Valine, leucine and isoleucine biosynthesis